MapMan bin: RNA processing > pre-mRNA splicing > U2-type-intron-specific major spliceosome > U4/U6 U5 small nuclear ribonucleoprotein particle (snRNP) > protein factor (USP39)
Species: Oryza sativa ssp. japonica
Database: MapMan bin assignment (PLAZA 5.0)
Identifier: 16.2.1.5.4
Parent bin: RNA processing > pre-mRNA splicing > U2-type-intron-specific major spliceosome > U4/U6 U5 small nuclear ribonucleoprotein particle (snRNP)

Genes assigned to this bin (1):
- LOC4347019 (uncharacterized LOC4347019)
